Organism: Cardamine hirsuta
Source: MapMan bin assignment (PLAZA 5.0)

Component VPS51/UNH (1):
CARHR249640

Component VPS53/HIT1 (3):
CARHR183160, CARHR292060, CARHR040530

Component VPS54 (1):
CARHR226290

Component Syndetin-like (1):
CARHR120590

MapMan bin: Vesicle trafficking > post-Golgi trafficking > vesicle tethering > GARP/EARP complexes
Identifier: 22.3.4.8
Parent bin: Vesicle trafficking > post-Golgi trafficking > vesicle tethering
Child terms with annotated genes: Vesicle trafficking > post-Golgi trafficking > vesicle tethering > GARP/EARP complexes > component VPS51/UNH (1); Vesicle trafficking > post-Golgi trafficking > vesicle tethering > GARP/EARP complexes > component VPS53/HIT1 (3); Vesicle trafficking > post-Golgi trafficking > vesicle tethering > GARP/EARP complexes > GARP-specific component VPS54 (1); Vesicle trafficking > post-Golgi trafficking > vesicle tethering > GARP/EARP complexes > EARP-specific component Syndetin-like (1)
